Organism: Gossypium hirsutum. Proteins placed by automatic annotation (unreviewed entries).

Sub-pathway: S-adenosyl-L-methionine from L-methionine
Step 1 of 1: methionine adenosyltransferase (EC 2.5.1.6). Genes: SAMS (E2GMU6), SAMS1 (V5MYQ4), LOC107897154 (A0A1U8IIR3), LOC107899476 (A0A1U8IRG7), LOC107898802 (A0A1U8ITU5), LOC107908751 (A0A1U8JML0), LOC107910600 (A0A1U8JUM7), LOC107912289 (A0A1U8K016), LOC107911137 (A0A1U8K0L2), LOC107923999 (A0A1U8L542), LOC107931243 (A0A1U8LVF4), LOC107951536 (A0A1U8NVJ7), LOC107954389 (A0A1U8P2T2)
  L-methionine + ATP + H2O = S-adenosyl-L-methionine + phosphate + diphosphate [RHEA:21080]

Not placed at a step:
Other members. Genes: LOC107922739 (A0ACM8RF20)

Pathway: S-adenosyl-L-methionine biosynthesis (amino-acid biosynthesis) in Gossypium hirsutum.
